Oxidative phosphorylation in Mesorhizobium australicum WSM2073

Class: Energy metabolism. Proteins placed by automatic annotation (unreviewed entries).

Member: cytochrome-c oxidase (EC 7.1.1.9). Genes: Mesau_02505 (L0KHX8), Mesau_02755 (L0KII3), Mesau_05112 (L0KPS9), Mesau_04076 (L0KQQ7), Mesau_05558 (L0KUX0)
  4 Fe(II)-[cytochrome c] + O2 + 8 H(+)(in) = 4 Fe(III)-[cytochrome c] + 2 H2O + 4 H(+)(out) [RHEA:11436]
Other members. Genes: Mesau_02502 (L0KLR2), Mesau_05555 (L0KT63)
